Pathway: Glycolysis / Gluconeogenesis - Entomospira nematocerorum
KEGG pathway enem00010
Organism: Entomospira nematocerorum (Prokaryotes > Bacteria > Spirochaetota > Entomospira)
The steps and any description are KEGG's general ones. This genome's genes are matched to them by orthology.
Only part of this genome's gene assignments is listed here.
Class: Metabolism > Carbohydrate metabolism

Glycolysis (Embden-Meyerhof pathway), glucose => pyruvate (module M00001, complete in this genome):
Step 1: alpha-D-Glucose => alpha-D-Glucose 6-phosphate. ATP + alpha-D-Glucose <=> ADP + alpha-D-Glucose 6-phosphate (R01786, EC 2.7.1.1). Catalysed by hexokinase: PVA44_06975.
Step 2: alpha-D-Glucose 6-phosphate <=> D-Fructose 6-phosphate. Reaction R13199.
Step 3: D-Fructose 6-phosphate => D-Fructose 1,6-bisphosphate. ATP + D-Fructose 6-phosphate <=> ADP + D-Fructose 1,6-bisphosphate (R00756, EC 2.7.1.11). Catalysed by 6-phosphofructokinase 1: PVA44_01905.
Step 4: D-Fructose 1,6-bisphosphate <=> Glycerone phosphate + D-Glyceraldehyde 3-phosphate. Reaction R01068.
Step 5: Glycerone phosphate <=> D-Glyceraldehyde 3-phosphate. D-Glyceraldehyde 3-phosphate <=> Glycerone phosphate (R01015, EC 5.3.1.1). Catalysed by triosephosphate isomerase (TIM): tpiA (PVA44_03975).
Step 6: D-Glyceraldehyde 3-phosphate <=> 3-Phospho-D-glyceroyl phosphate. D-Glyceraldehyde 3-phosphate + Orthophosphate + NAD+ <=> 3-Phospho-D-glyceroyl phosphate + NADH + H+ (R01061, EC 1.2.1.12). Catalysed by glyceraldehyde 3-phosphate dehydrogenase (phosphorylating): gap (PVA44_04520).
Step 7: 3-Phospho-D-glyceroyl phosphate <=> 3-Phospho-D-glycerate. Reaction R01512.
Step 8: 3-Phospho-D-glycerate <=> 2-Phospho-D-glycerate. 2-Phospho-D-glycerate <=> 3-Phospho-D-glycerate (R01518, EC 5.4.2.12). Catalysed by 2,3-bisphosphoglycerate-independent phosphoglycerate mutase: gpmI (PVA44_04655).
Step 9: 2-Phospho-D-glycerate <=> Phosphoenolpyruvate. 2-Phospho-D-glycerate <=> Phosphoenolpyruvate + H2O (R00658, EC 4.2.1.11). Catalysed by enolase 1/2/3: eno (PVA44_06525).
Step 10: Phosphoenolpyruvate => Pyruvate. ATP + Pyruvate <=> ADP + Phosphoenolpyruvate (R00200, EC 2.7.1.40). Catalysed by pyruvate kinase: pyk (PVA44_03820).

Further reactions:
  Pyruvate <=> Acetyl-CoA. 2 Reduced ferredoxin + Acetyl-CoA + CO2 + 2 H+ <=> 2 Oxidized ferredoxin + Pyruvate + CoA (R01196, EC 1.2.7.1). Catalysed by pyruvate-ferredoxin/flavodoxin oxidoreductase: nifJ (PVA44_01865).
  beta-D-Glucose => beta-D-Glucose 6-phosphate. ATP + beta-D-Glucose <=> ADP + beta-D-Glucose 6-phosphate (R01600, EC 2.7.1.1). Catalysed by hexokinase: PVA44_06975.
  D-Fructose 6-phosphate <=> D-Fructose 1,6-bisphosphate. Diphosphate + D-Fructose 6-phosphate <=> Orthophosphate + D-Fructose 1,6-bisphosphate (R00764, EC 2.7.1.90). Catalysed by diphosphate-dependent phosphofructokinase: PVA44_03605.
  Salicin 6-phosphate => beta-D-Glucose 6-phosphate. Salicin 6-phosphate + H2O <=> Salicyl alcohol + beta-D-Glucose 6-phosphate (R05134, EC 3.2.1.86). Catalysed by 6-phospho-beta-glucosidase: PVA44_03865.
  Arbutin 6-phosphate => beta-D-Glucose 6-phosphate. Arbutin 6-phosphate + H2O <=> Hydroquinone + beta-D-Glucose 6-phosphate (R05133, EC 3.2.1.86). Catalysed by 6-phospho-beta-glucosidase: PVA44_03865.

Modules complete in this genome:
  Glycolysis, core module involving three-carbon compounds (M00002)
  Glycolysis (Embden-Meyerhof pathway), glucose => pyruvate (M00001)
  Pyruvate oxidation, pyruvate => acetyl-CoA (M00307)
